Organism: Myroides indicus. Proteins placed by automatic annotation (unreviewed entries).

Member: 3-hydroxyacyl-CoA dehydrogenase (EC 1.1.1.35). Genes: C8P70_10541 (A0A4R7F1L6)
  a (3S)-3-hydroxyacyl-CoA + NAD(+) = a 3-oxoacyl-CoA + NADH + H(+) [RHEA:22432]

Pathway: fatty acid beta-oxidation (lipid metabolism) in Myroides indicus.
